MapMan bin: Lipid metabolism > lipid degradation > phospholipase activities > phospholipase C activities
Species: Durio zibethinus
Database: MapMan bin assignment (PLAZA 5.0)
Identifier: 5.7.2.3
Parent bin: Lipid metabolism > lipid degradation > phospholipase activities
Child terms with annotated genes: Lipid metabolism > lipid degradation > phospholipase activities > phospholipase C activities > phospholipase C (nPLC) (8)

Lipid metabolism > lipid degradation > phospholipase activities > phospholipase C activities > phospholipase C (nPLC) (8):
- Duzib168G0503
- Duzib128G0766
- Duzib170G0634
- Duzib170G0962
- Duzib205G1364
- Duzib084G0531
- Duzib177G0290
- Duzib177G0531
